One subsystem of EMBL GEMs Paracoccus chinensis CGMCC 1 7655, a genome-scale metabolic model of Paracoccus chinensis CGMCC 1 7655: 5 reactions and 1 gene.
The model file names no subsystems; reactions are grouped by the subsystem or pathway that their identifiers have in BiGG, VMH, KEGG or MetaCyc, so a group may be only a fragment of its pathway.

reaction | equation | compartment | EC | gene rule | PMID
Benzylsuccinyl-CoA dehydrogenase | FADH2 + E-Phenylitaconyl-CoA => FAD + Benzylsuccinyl-CoA | cytosol | - | WP_090755411.1 | -
Benzylsuccinate CoA-transferase | Succinyl-CoA + Benzylsuccinate <=> Succinate + Benzylsuccinyl-CoA | cytosol | 2.8.3.15 | - | -
Benzylsuccinate synthase | Fumarate + Toluene <=> Benzylsuccinate | cytosol | 4.1.99.11 | - | -
Phenylitaconyl-CoA hydratase | H2O + E-Phenylitaconyl-CoA <=> (Hydroxymethylphenyl)succinyl-CoA | cytosol | 4.2.1.- | - | -
2-[hydroxy(phenyl)methyl]-succinyl-CoA dehydrogenase | NAD+ + (Hydroxymethylphenyl)succinyl-CoA <=> H+ + NADH + O-Succinylbenzoyl-CoA | cytosol | - | - | -

Subsystem: Aromatic Compound degradation